Organism: Peptoniphilus faecalis. Proteins placed by automatic annotation (unreviewed entries).

Sub-pathway: dUMP from dCTP (dUTP route)
Step 2 of 2: dUTP diphosphatase (EC 3.6.1.23). Genes: dut (BIV18_00830, A0A1U7LXP8)
  dUTP + H2O = dUMP + diphosphate + H(+) [RHEA:10248]

Pathway: dUMP biosynthesis (pyrimidine metabolism) in Peptoniphilus faecalis.
